A KEGG organism pathway
Organism: Caminicella sporogenes (Prokaryotes > Bacteria > Clostridia > Caminicella)
Derived from the reference map by orthology, which does not show that the pathway is active here.

[Reaction sequence 1 (genes listed for only part of it)]
1) Propanoyl-CoA => (S)-Methylmalonyl-CoA. Reaction R01859. No gene is listed for this step.
2) (S)-Methylmalonyl-CoA <=> (R)-Methylmalonyl-CoA. (R)-Methylmalonyl-CoA <=> (S)-Methylmalonyl-CoA (R02765, EC 5.1.99.1). Catalysed by methylmalonyl-CoA/ethylmalonyl-CoA epimerase: mce (QNI18_03285).
3) (R)-Methylmalonyl-CoA <=> Succinyl-CoA (R00833, EC 5.4.99.2). Catalysed by methylmalonyl-CoA mutase, N-terminal domain: QNI18_03300; methylmalonyl-CoA mutase, C-terminal domain: QNI18_03295.

[Further reactions]
* L-Leucine <=> 4-Methyl-2-oxopentanoate. L-Leucine + 2-Oxoglutarate <=> 4-Methyl-2-oxopentanoate + L-Glutamate (R01090, EC 2.6.1.42). Catalysed by branched-chain amino acid aminotransferase: QNI18_01315.
* (S)-2-Methylbutanoyl-CoA => 2-Methylbut-2-enoyl-CoA. (S)-2-Methylbutanoyl-CoA + Acceptor <=> 2-Methylbut-2-enoyl-CoA + Reduced acceptor (R03172, EC 1.3.8.1). Catalysed by butyryl-CoA dehydrogenase: QNI18_00045.
* Acetyl-CoA <=> Acetoacetyl-CoA. 2 Acetyl-CoA <=> CoA + Acetoacetyl-CoA (R00238, EC 2.3.1.9). Catalysed by acetyl-CoA C-acetyltransferase: QNI18_01010.
* 2-Methylpropanoyl-CoA => 2-Methylprop-2-enoyl-CoA. 2-Methylpropanoyl-CoA + Acceptor <=> 2-Methylprop-2-enoyl-CoA + Reduced acceptor (R02661, EC 1.3.8.1). Catalysed by butyryl-CoA dehydrogenase: QNI18_00045.
* L-Valine <=> 3-Methyl-2-oxobutanoic acid. L-Valine + 2-Oxoglutarate <=> 3-Methyl-2-oxobutanoic acid + L-Glutamate (R01214, EC 2.6.1.42). Catalysed by branched-chain amino acid aminotransferase: QNI18_01315.
* L-Isoleucine <=> (S)-3-Methyl-2-oxopentanoic acid. L-Isoleucine + 2-Oxoglutarate <=> (S)-3-Methyl-2-oxopentanoic acid + L-Glutamate (R02199, EC 2.6.1.42). Catalysed by branched-chain amino acid aminotransferase: QNI18_01315.

The pathway described above: Valine, leucine and isoleucine degradation - Caminicella sporogenes
KEGG pathway cspo00280
Class: Metabolism > Amino acid metabolism
